Butanoate metabolism - Moniliophthora roreri
KEGG pathway mrr00650
Organism: Moniliophthora roreri (Eukaryotes > Fungi > Basidiomycetes > Agaricomycetes)
The steps and any description are KEGG's general ones. This genome's genes are matched to them by orthology.
Class: Metabolism > Carbohydrate metabolism

[GABA (gamma-Aminobutyrate) shunt (module M00027, complete in this genome)]
1. L-Glutamate => 4-Aminobutanoate. L-Glutamate <=> 4-Aminobutanoate + CO2 (R00261, EC 4.1.1.15). Catalysed by glutamate decarboxylase: Moror_2316, Moror_5476.
2. 4-Aminobutanoate <=> Succinate semialdehyde. 4-Aminobutanoate + 2-Oxoglutarate <=> Succinate semialdehyde + L-Glutamate (R01648, EC 2.6.1.19). Catalysed by 4-aminobutyrate aminotransferase: Moror_4668.
3. Succinate semialdehyde => Succinate. Succinate semialdehyde + NAD+ + H2O <=> Succinate + NADH + H+ (R00713, EC 1.2.1.16). Catalysed by succinate-semialdehyde dehydrogenase / glutarate-semialdehyde dehydrogenase: Moror_8370. Alternatively: Succinate semialdehyde + NADP+ + H2O <=> Succinate + NADPH + H+ (R00714, EC 1.2.1.16, 1.2.1.79). Catalysed by succinate-semialdehyde dehydrogenase / glutarate-semialdehyde dehydrogenase: Moror_8370.

[Ketone body biosynthesis, acetyl-CoA => acetoacetate/3-hydroxybutyrate/acetone (module M00088, partly present)]
1. Acetyl-CoA <=> Acetoacetyl-CoA. 2 Acetyl-CoA <=> CoA + Acetoacetyl-CoA (R00238, EC 2.3.1.9). Catalysed by acetyl-CoA C-acetyltransferase: Moror_17506.
2. Acetoacetyl-CoA + Acetyl-CoA => (S)-3-Hydroxy-3-methylglutaryl-CoA. (S)-3-Hydroxy-3-methylglutaryl-CoA + CoA <=> Acetyl-CoA + H2O + Acetoacetyl-CoA (R01978, EC 2.3.3.10). Catalysed by hydroxymethylglutaryl-CoA synthase: Moror_6978.
3. (S)-3-Hydroxy-3-methylglutaryl-CoA => Acetoacetate + Acetyl-CoA. (S)-3-Hydroxy-3-methylglutaryl-CoA <=> Acetyl-CoA + Acetoacetate (R01360, EC 4.1.3.4). Catalysed by hydroxymethylglutaryl-CoA lyase: Moror_15902.
4. Acetoacetate <=> (R)-3-Hydroxybutanoate. Reaction R01361. No gene is listed for this step.
5. From the product of step 3: Acetoacetate => Acetone. Reaction R01366. No gene is listed for this step.

[Further reactions]
Acetoacetate <=> Acetoacetyl-CoA. Succinyl-CoA + Acetoacetate <=> Succinate + Acetoacetyl-CoA (R00410, EC 2.8.3.5). Catalysed by 3-oxoacid CoA-transferase: Moror_13782.
Acetoacetate => Acetoacetyl-CoA. ATP + Acetoacetate + CoA <=> AMP + Diphosphate + Acetoacetyl-CoA (R01357, EC 6.2.1.16). Catalysed by acetoacetyl-CoA synthetase: Moror_7359, Moror_9791, Moror_9794, Moror_9018.
Propan-2-ol <=> Acetone. Propan-2-ol + NAD+ <=> Acetone + NADH + H+ (R10703, EC 1.1.1.-). Catalysed by alcohol dehydrogenase: Moror_15379.
Pyruvate => (S)-2-Acetolactate. (S)-2-Acetolactate + CO2 <=> 2 Pyruvate (R00226, EC 2.2.1.6). Catalysed by acetolactate synthase I/II/III large subunit: Moror_5195; acetolactate synthase I/III small subunit: Moror_9027.
Crotonoyl-CoA <=> (S)-3-Hydroxybutanoyl-CoA. (S)-3-Hydroxybutanoyl-CoA <=> Crotonoyl-CoA + H2O (R03026, EC 4.2.1.17). Catalysed by enoyl-CoA hydratase: Moror_16326.
(S)-3-Hydroxybutanoyl-CoA <=> Acetoacetyl-CoA. (S)-3-Hydroxybutanoyl-CoA + NADP+ <=> Acetoacetyl-CoA + NADPH + H+ (R01976, EC 1.1.1.157). Catalysed by 3-hydroxybutyryl-CoA dehydrogenase: Moror_10040.
2-Oxoglutarate => 2-Hydroxyglutarate. 2-Hydroxyglutarate + FAD <=> 2-Oxoglutarate + FADH2 (R03534, EC 1.1.99.2). Catalysed by 2-hydroxyglutarate dehydrogenase: Moror_1445.

[Modules complete in this genome]
GABA (gamma-Aminobutyrate) shunt (M00027)
